Organism: Falsiruegeria mediterranea M17. Proteins placed by automatic annotation (unreviewed entries).

Sub-pathway: UDP-N-acetyl-alpha-D-glucosamine from N-acetyl-alpha-D-glucosamine 1-phosphate
Step 1 of 1: UDP-N-acetylglucosamine diphosphorylase (EC 2.7.7.23); glucosamine-1-phosphate N-acetyltransferase (EC 2.3.1.157). Genes: glmU (TRM7615_04823, A0A2R8CFS8)
  N-acetyl-alpha-D-glucosamine 1-phosphate + UTP + H(+) = UDP-N-acetyl-alpha-D-glucosamine + diphosphate [RHEA:13509]
  alpha-D-glucosamine 1-phosphate + acetyl-CoA = N-acetyl-alpha-D-glucosamine 1-phosphate + CoA + H(+) [RHEA:13725]

Pathway: UDP-N-acetyl-alpha-D-glucosamine biosynthesis (nucleotide-sugar biosynthesis) in Falsiruegeria mediterranea M17.
